Glycolate biosynthesis in Belnapia rosea

Class: Organic acid metabolism. Proteins placed by automatic annotation (unreviewed entries).

Sub-pathway: glycolate from 2-phosphoglycolate
Step 1 of 1: phosphoglycolate phosphatase (EC 3.1.3.18). Genes: SAMN04487779_1002249 (A0A1G6P2Q1)
  2-phosphoglycolate + H2O = glycolate + phosphate [RHEA:14369]
